Photosynthesis > photophosphorylation > photosystem I > assembly and maintenance > assembly factor (Y3IP1)
Triticum turgidum, MapMan bin assignment (PLAZA 5.0)

Identifier: 1.1.4.3.6
Parent bin: Photosynthesis > photophosphorylation > photosystem I > assembly and maintenance

Genes assigned to this bin (2):
- TRITD3Av1G204170
- TRITD3Bv1G184950
